Organism: Gossypium hirsutum
Source: MapMan bin assignment (PLAZA 5.0)

Genes assigned to this bin (2):
- Gohir.A11G135400
- Gohir.D11G141700

MapMan bin: Protein modification > acetylation > NatA N-terminal acetylase complex > catalytic component NAA10
Identifier: 18.2.1.1
Parent bin: Protein modification > acetylation > NatA N-terminal acetylase complex
